AGORA2 Schaalia hyovaginalis BSM 389 WT 23D: Exchange/demand reaction
Organism: Schaalia hyovaginalis BSM 389 WT 23D
125 reactions and 106 genes.

reaction | equation | compartment | EC | gene rule | PMID
Demand for ATP, Cytosolic | ATP + H2O → ADP + H+ + phosphate | cytosol | - | - | -
DNA replication | → DNA replication | cytosol | - | Schaalia_hyovaginalis_BSM_389_WT_23D.RAST.CDS.589 and Schaalia_hyovaginalis_BSM_389_WT_23D.RAST.CDS.1906 and Schaalia_hyovaginalis_BSM_389_WT_23D.RAST.CDS.398 and Schaalia_hyovaginalis_BSM_389_WT_23D.RAST.CDS.1903 and Schaalia_hyovaginalis_BSM_389_WT_23D.RAST.CDS.1208 and Schaalia_hyovaginalis_BSM_389_WT_23D.RAST.CDS.443 and Schaalia_hyovaginalis_BSM_389_WT_23D.RAST.CDS.1908 and (Schaalia_hyovaginalis_BSM_389_WT_23D.RAST.CDS.1559 or Schaalia_hyovaginalis_BSM_389_WT_23D.RAST.CDS.1991) and Schaalia_hyovaginalis_BSM_389_WT_23D.RAST.CDS.1481 and Schaalia_hyovaginalis_BSM_389_WT_23D.RAST.CDS.240 and Schaalia_hyovaginalis_BSM_389_WT_23D.RAST.CDS.1480 and Schaalia_hyovaginalis_BSM_389_WT_23D.RAST.CDS.1607 and Schaalia_hyovaginalis_BSM_389_WT_23D.RAST.CDS.1517 and Schaalia_hyovaginalis_BSM_389_WT_23D.RAST.CDS.440 and Schaalia_hyovaginalis_BSM_389_WT_23D.RAST.CDS.439 and Schaalia_hyovaginalis_BSM_389_WT_23D.RAST.CDS.1869 and Schaalia_hyovaginalis_BSM_389_WT_23D.RAST.CDS.445 and Schaalia_hyovaginalis_BSM_389_WT_23D.RAST.CDS.1117 and Schaalia_hyovaginalis_BSM_389_WT_23D.RAST.CDS.238 | -
Protein biosynthesis | → Protein biosynthesis | cytosol | - | Schaalia_hyovaginalis_BSM_389_WT_23D.RAST.CDS.1424 and Schaalia_hyovaginalis_BSM_389_WT_23D.RAST.CDS.844 and Schaalia_hyovaginalis_BSM_389_WT_23D.RAST.CDS.836 and Schaalia_hyovaginalis_BSM_389_WT_23D.RAST.CDS.855 and Schaalia_hyovaginalis_BSM_389_WT_23D.RAST.CDS.770 and Schaalia_hyovaginalis_BSM_389_WT_23D.RAST.CDS.397 and (Schaalia_hyovaginalis_BSM_389_WT_23D.RAST.CDS.1237 or Schaalia_hyovaginalis_BSM_389_WT_23D.RAST.CDS.1283) and Schaalia_hyovaginalis_BSM_389_WT_23D.RAST.CDS.1978 and Schaalia_hyovaginalis_BSM_389_WT_23D.RAST.CDS.851 and Schaalia_hyovaginalis_BSM_389_WT_23D.RAST.CDS.1877 and Schaalia_hyovaginalis_BSM_389_WT_23D.RAST.CDS.1601 and Schaalia_hyovaginalis_BSM_389_WT_23D.RAST.CDS.48 and Schaalia_hyovaginalis_BSM_389_WT_23D.RAST.CDS.1955 and Schaalia_hyovaginalis_BSM_389_WT_23D.RAST.CDS.1956 and (Schaalia_hyovaginalis_BSM_389_WT_23D.RAST.CDS.1281 or Schaalia_hyovaginalis_BSM_389_WT_23D.RAST.CDS.70) and Schaalia_hyovaginalis_BSM_389_WT_23D.RAST.CDS.2048 and Schaalia_hyovaginalis_BSM_389_WT_23D.RAST.CDS.856 and Schaalia_hyovaginalis_BSM_389_WT_23D.RAST.CDS.874 and Schaalia_hyovaginalis_BSM_389_WT_23D.RAST.CDS.854 and Schaalia_hyovaginalis_BSM_389_WT_23D.RAST.CDS.1429 and Schaalia_hyovaginalis_BSM_389_WT_23D.RAST.CDS.884 and Schaalia_hyovaginalis_BSM_389_WT_23D.RAST.CDS.843 and Schaalia_hyovaginalis_BSM_389_WT_23D.RAST.CDS.1123 and Schaalia_hyovaginalis_BSM_389_WT_23D.RAST.CDS.38 and Schaalia_hyovaginalis_BSM_389_WT_23D.RAST.CDS.846 and Schaalia_hyovaginalis_BSM_389_WT_23D.RAST.CDS.1272 and Schaalia_hyovaginalis_BSM_389_WT_23D.RAST.CDS.1159 and Schaalia_hyovaginalis_BSM_389_WT_23D.RAST.CDS.847 and Schaalia_hyovaginalis_BSM_389_WT_23D.RAST.CDS.1435 and Schaalia_hyovaginalis_BSM_389_WT_23D.RAST.CDS.849 and Schaalia_hyovaginalis_BSM_389_WT_23D.RAST.CDS.848 and Schaalia_hyovaginalis_BSM_389_WT_23D.RAST.CDS.862 and Schaalia_hyovaginalis_BSM_389_WT_23D.RAST.CDS.853 and Schaalia_hyovaginalis_BSM_389_WT_23D.RAST.CDS.863 and Schaalia_hyovaginalis_BSM_389_WT_23D.RAST.CDS.1193 and Schaalia_hyovaginalis_BSM_389_WT_23D.RAST.CDS.1828 and Schaalia_hyovaginalis_BSM_389_WT_23D.RAST.CDS.871 and Schaalia_hyovaginalis_BSM_389_WT_23D.RAST.CDS.883 and Schaalia_hyovaginalis_BSM_389_WT_23D.RAST.CDS.399 and Schaalia_hyovaginalis_BSM_389_WT_23D.RAST.CDS.1355 and Schaalia_hyovaginalis_BSM_389_WT_23D.RAST.CDS.447 and Schaalia_hyovaginalis_BSM_389_WT_23D.RAST.CDS.1886 and (Schaalia_hyovaginalis_BSM_389_WT_23D.RAST.CDS.857 or Schaalia_hyovaginalis_BSM_389_WT_23D.RAST.CDS.1282) and Schaalia_hyovaginalis_BSM_389_WT_23D.RAST.CDS.872 and Schaalia_hyovaginalis_BSM_389_WT_23D.RAST.CDS.1341 and Schaalia_hyovaginalis_BSM_389_WT_23D.RAST.CDS.1209 and Schaalia_hyovaginalis_BSM_389_WT_23D.RAST.CDS.858 and (Schaalia_hyovaginalis_BSM_389_WT_23D.RAST.CDS.870 or Schaalia_hyovaginalis_BSM_389_WT_23D.RAST.CDS.1284) and Schaalia_hyovaginalis_BSM_389_WT_23D.RAST.CDS.524 and Schaalia_hyovaginalis_BSM_389_WT_23D.RAST.CDS.1395 and Schaalia_hyovaginalis_BSM_389_WT_23D.RAST.CDS.1125 and Schaalia_hyovaginalis_BSM_389_WT_23D.RAST.CDS.852 and Schaalia_hyovaginalis_BSM_389_WT_23D.RAST.CDS.859 and Schaalia_hyovaginalis_BSM_389_WT_23D.RAST.CDS.850 and Schaalia_hyovaginalis_BSM_389_WT_23D.RAST.CDS.1346 and Schaalia_hyovaginalis_BSM_389_WT_23D.RAST.CDS.1887 and Schaalia_hyovaginalis_BSM_389_WT_23D.RAST.CDS.117 and Schaalia_hyovaginalis_BSM_389_WT_23D.RAST.CDS.1436 and Schaalia_hyovaginalis_BSM_389_WT_23D.RAST.CDS.1977 and Schaalia_hyovaginalis_BSM_389_WT_23D.RAST.CDS.845 and Schaalia_hyovaginalis_BSM_389_WT_23D.RAST.CDS.400 and Schaalia_hyovaginalis_BSM_389_WT_23D.RAST.CDS.1124 and Schaalia_hyovaginalis_BSM_389_WT_23D.RAST.CDS.835 and Schaalia_hyovaginalis_BSM_389_WT_23D.RAST.CDS.1516 and Schaalia_hyovaginalis_BSM_389_WT_23D.RAST.CDS.1262 and Schaalia_hyovaginalis_BSM_389_WT_23D.RAST.CDS.206 and (Schaalia_hyovaginalis_BSM_389_WT_23D.RAST.CDS.1280 or Schaalia_hyovaginalis_BSM_389_WT_23D.RAST.CDS.1973) and Schaalia_hyovaginalis_BSM_389_WT_23D.RAST.CDS.860 and Schaalia_hyovaginalis_BSM_389_WT_23D.RAST.CDS.861 and Schaalia_hyovaginalis_BSM_389_WT_23D.RAST.CDS.1916 and Schaalia_hyovaginalis_BSM_389_WT_23D.RAST.CDS.39 | -
RNA transcription | → RNA transcription | cytosol | - | Schaalia_hyovaginalis_BSM_389_WT_23D.RAST.CDS.1345 and Schaalia_hyovaginalis_BSM_389_WT_23D.RAST.CDS.1874 and Schaalia_hyovaginalis_BSM_389_WT_23D.RAST.CDS.448 and Schaalia_hyovaginalis_BSM_389_WT_23D.RAST.CDS.828 and Schaalia_hyovaginalis_BSM_389_WT_23D.RAST.CDS.829 and (Schaalia_hyovaginalis_BSM_389_WT_23D.RAST.CDS.1333 or Schaalia_hyovaginalis_BSM_389_WT_23D.RAST.CDS.1103) and Schaalia_hyovaginalis_BSM_389_WT_23D.RAST.CDS.402 and Schaalia_hyovaginalis_BSM_389_WT_23D.RAST.CDS.1966 and Schaalia_hyovaginalis_BSM_389_WT_23D.RAST.CDS.873 | -
Boundary reactions, cytosol, leaves the system: 2-(Hydroxymethyl)phenol; 4-Hydroxy-benzyl alcohol; 5-deoxyribose.
Boundary reactions, cytosol, both ways: 4,5-dihydroxy-2,3-pentanedione; Produced biomass; Peptidoglycan polymer (n-1 subunits).
Boundary reactions, extracellular space, both ways: (S)-propane-1,2-diol; L-arabinitol; Acetate; N-acetyl-D-glucosamine; D-alanine; L-alanine; L-alanyl-L-aspartate; L-alanyl-L-glutamine; L-alanyl-L-glutamate; L-alanylglycine; L-alanyl-L-histidine; L-alanyl-L-leucine; L-alanyl-L-threonine; Allantoin; D-Arabinose; L-arabinose; Arbutin; Biotin; calcium(2+); Cadmium; L-cysteinylglycine; Choline; Chloride; Carbon dioxide; Co2+; cytosine; Cu2+; Dextrin; 2-deoxy-D-ribose; Fe2+; Fe3+; Folate; Formate; D-Fructose; L-fucose; Fumarate; D-Galactose; galactitol; D-Glucosamine; glycolaldehyde; D-glucose; L-glutamate; Glycine; Glycyl-L-asparagine; Glycyl-L-aspartate; glycine betaine; Glycerol; Glycerol 3-phosphate; Gly-Cys; Glycyl-L-glutamine; Glycyl-L-glutamate; Glycylleucine; Glycyl-L-methionine; Glycylphenylalanine; Glycylproline; Glycyl-L-tyrosine; proton; Water; Hg2+; Hypoxanthine; myo-inositol; potassium; D-lactate; L-lactate; L-leucine; Maltose; Maltohexaose; maltotriose; D-Mannose; mannotriose (beta-1,4); Melibiose; D-Methionine; L-methionine; L-methionyl-L-alanine; L-methionine-R-sulfoxide; L-Methionine Sulfoxide; magnesium; Mn2+; D-Mannitol; Sodium; Nicotinate; Ammonium; nickel; Nitrite; Nitrate; O2; octadecanoate (n-C18:0); Lead; L-phenylalanine; Protoheme; hydrogenphosphate; (R)-Pantothenate; Diphosphate; L-proline; Putrescine; D-ribose; Riboflavin; Salicin; D-glucitol; D-serine; L-serine; Siroheme; sulfate; Spermidine; Stachyose; Succinate; Sucrose; Thiamin; Trehalose; L-tryptophan; D-Turanose; uracil; Xanthine; aldehydo-D-xylose; Zinc.

Genes: Schaalia_hyovaginalis_BSM_389_WT_23D.RAST.CDS.589, Schaalia_hyovaginalis_BSM_389_WT_23D.RAST.CDS.1906, Schaalia_hyovaginalis_BSM_389_WT_23D.RAST.CDS.398, Schaalia_hyovaginalis_BSM_389_WT_23D.RAST.CDS.1903, Schaalia_hyovaginalis_BSM_389_WT_23D.RAST.CDS.1208, Schaalia_hyovaginalis_BSM_389_WT_23D.RAST.CDS.443, Schaalia_hyovaginalis_BSM_389_WT_23D.RAST.CDS.1908, Schaalia_hyovaginalis_BSM_389_WT_23D.RAST.CDS.1559, Schaalia_hyovaginalis_BSM_389_WT_23D.RAST.CDS.1991, Schaalia_hyovaginalis_BSM_389_WT_23D.RAST.CDS.1481, Schaalia_hyovaginalis_BSM_389_WT_23D.RAST.CDS.240, Schaalia_hyovaginalis_BSM_389_WT_23D.RAST.CDS.1480, Schaalia_hyovaginalis_BSM_389_WT_23D.RAST.CDS.1607, Schaalia_hyovaginalis_BSM_389_WT_23D.RAST.CDS.1517, Schaalia_hyovaginalis_BSM_389_WT_23D.RAST.CDS.440, Schaalia_hyovaginalis_BSM_389_WT_23D.RAST.CDS.439, Schaalia_hyovaginalis_BSM_389_WT_23D.RAST.CDS.1869, Schaalia_hyovaginalis_BSM_389_WT_23D.RAST.CDS.445, Schaalia_hyovaginalis_BSM_389_WT_23D.RAST.CDS.1117, Schaalia_hyovaginalis_BSM_389_WT_23D.RAST.CDS.238, Schaalia_hyovaginalis_BSM_389_WT_23D.RAST.CDS.1424, Schaalia_hyovaginalis_BSM_389_WT_23D.RAST.CDS.844, Schaalia_hyovaginalis_BSM_389_WT_23D.RAST.CDS.836, Schaalia_hyovaginalis_BSM_389_WT_23D.RAST.CDS.855, Schaalia_hyovaginalis_BSM_389_WT_23D.RAST.CDS.770, Schaalia_hyovaginalis_BSM_389_WT_23D.RAST.CDS.397, Schaalia_hyovaginalis_BSM_389_WT_23D.RAST.CDS.1237, Schaalia_hyovaginalis_BSM_389_WT_23D.RAST.CDS.1283, Schaalia_hyovaginalis_BSM_389_WT_23D.RAST.CDS.1978, Schaalia_hyovaginalis_BSM_389_WT_23D.RAST.CDS.851, Schaalia_hyovaginalis_BSM_389_WT_23D.RAST.CDS.1877, Schaalia_hyovaginalis_BSM_389_WT_23D.RAST.CDS.1601, Schaalia_hyovaginalis_BSM_389_WT_23D.RAST.CDS.48, Schaalia_hyovaginalis_BSM_389_WT_23D.RAST.CDS.1955, Schaalia_hyovaginalis_BSM_389_WT_23D.RAST.CDS.1956, Schaalia_hyovaginalis_BSM_389_WT_23D.RAST.CDS.1281, Schaalia_hyovaginalis_BSM_389_WT_23D.RAST.CDS.70, Schaalia_hyovaginalis_BSM_389_WT_23D.RAST.CDS.2048, Schaalia_hyovaginalis_BSM_389_WT_23D.RAST.CDS.856, Schaalia_hyovaginalis_BSM_389_WT_23D.RAST.CDS.874, Schaalia_hyovaginalis_BSM_389_WT_23D.RAST.CDS.854, Schaalia_hyovaginalis_BSM_389_WT_23D.RAST.CDS.1429, Schaalia_hyovaginalis_BSM_389_WT_23D.RAST.CDS.884, Schaalia_hyovaginalis_BSM_389_WT_23D.RAST.CDS.843, Schaalia_hyovaginalis_BSM_389_WT_23D.RAST.CDS.1123, Schaalia_hyovaginalis_BSM_389_WT_23D.RAST.CDS.38, Schaalia_hyovaginalis_BSM_389_WT_23D.RAST.CDS.846, Schaalia_hyovaginalis_BSM_389_WT_23D.RAST.CDS.1272, Schaalia_hyovaginalis_BSM_389_WT_23D.RAST.CDS.1159, Schaalia_hyovaginalis_BSM_389_WT_23D.RAST.CDS.847, Schaalia_hyovaginalis_BSM_389_WT_23D.RAST.CDS.1435, Schaalia_hyovaginalis_BSM_389_WT_23D.RAST.CDS.849, Schaalia_hyovaginalis_BSM_389_WT_23D.RAST.CDS.848, Schaalia_hyovaginalis_BSM_389_WT_23D.RAST.CDS.862, Schaalia_hyovaginalis_BSM_389_WT_23D.RAST.CDS.853, Schaalia_hyovaginalis_BSM_389_WT_23D.RAST.CDS.863, Schaalia_hyovaginalis_BSM_389_WT_23D.RAST.CDS.1193, Schaalia_hyovaginalis_BSM_389_WT_23D.RAST.CDS.1828, Schaalia_hyovaginalis_BSM_389_WT_23D.RAST.CDS.871, Schaalia_hyovaginalis_BSM_389_WT_23D.RAST.CDS.883, Schaalia_hyovaginalis_BSM_389_WT_23D.RAST.CDS.399, Schaalia_hyovaginalis_BSM_389_WT_23D.RAST.CDS.1355, Schaalia_hyovaginalis_BSM_389_WT_23D.RAST.CDS.447, Schaalia_hyovaginalis_BSM_389_WT_23D.RAST.CDS.1886, Schaalia_hyovaginalis_BSM_389_WT_23D.RAST.CDS.857, Schaalia_hyovaginalis_BSM_389_WT_23D.RAST.CDS.1282, Schaalia_hyovaginalis_BSM_389_WT_23D.RAST.CDS.872, Schaalia_hyovaginalis_BSM_389_WT_23D.RAST.CDS.1341, Schaalia_hyovaginalis_BSM_389_WT_23D.RAST.CDS.1209, Schaalia_hyovaginalis_BSM_389_WT_23D.RAST.CDS.858, Schaalia_hyovaginalis_BSM_389_WT_23D.RAST.CDS.870, Schaalia_hyovaginalis_BSM_389_WT_23D.RAST.CDS.1284, Schaalia_hyovaginalis_BSM_389_WT_23D.RAST.CDS.524, Schaalia_hyovaginalis_BSM_389_WT_23D.RAST.CDS.1395, Schaalia_hyovaginalis_BSM_389_WT_23D.RAST.CDS.1125, Schaalia_hyovaginalis_BSM_389_WT_23D.RAST.CDS.852, Schaalia_hyovaginalis_BSM_389_WT_23D.RAST.CDS.859, Schaalia_hyovaginalis_BSM_389_WT_23D.RAST.CDS.850, Schaalia_hyovaginalis_BSM_389_WT_23D.RAST.CDS.1346, Schaalia_hyovaginalis_BSM_389_WT_23D.RAST.CDS.1887, Schaalia_hyovaginalis_BSM_389_WT_23D.RAST.CDS.117, Schaalia_hyovaginalis_BSM_389_WT_23D.RAST.CDS.1436, Schaalia_hyovaginalis_BSM_389_WT_23D.RAST.CDS.1977, Schaalia_hyovaginalis_BSM_389_WT_23D.RAST.CDS.845, Schaalia_hyovaginalis_BSM_389_WT_23D.RAST.CDS.400, Schaalia_hyovaginalis_BSM_389_WT_23D.RAST.CDS.1124, Schaalia_hyovaginalis_BSM_389_WT_23D.RAST.CDS.835, Schaalia_hyovaginalis_BSM_389_WT_23D.RAST.CDS.1516, Schaalia_hyovaginalis_BSM_389_WT_23D.RAST.CDS.1262, Schaalia_hyovaginalis_BSM_389_WT_23D.RAST.CDS.206, Schaalia_hyovaginalis_BSM_389_WT_23D.RAST.CDS.1280, Schaalia_hyovaginalis_BSM_389_WT_23D.RAST.CDS.1973, Schaalia_hyovaginalis_BSM_389_WT_23D.RAST.CDS.860, Schaalia_hyovaginalis_BSM_389_WT_23D.RAST.CDS.861, Schaalia_hyovaginalis_BSM_389_WT_23D.RAST.CDS.1916, Schaalia_hyovaginalis_BSM_389_WT_23D.RAST.CDS.39, Schaalia_hyovaginalis_BSM_389_WT_23D.RAST.CDS.1345, Schaalia_hyovaginalis_BSM_389_WT_23D.RAST.CDS.1874, Schaalia_hyovaginalis_BSM_389_WT_23D.RAST.CDS.448, Schaalia_hyovaginalis_BSM_389_WT_23D.RAST.CDS.828, Schaalia_hyovaginalis_BSM_389_WT_23D.RAST.CDS.829, Schaalia_hyovaginalis_BSM_389_WT_23D.RAST.CDS.1333, Schaalia_hyovaginalis_BSM_389_WT_23D.RAST.CDS.1103, Schaalia_hyovaginalis_BSM_389_WT_23D.RAST.CDS.402, Schaalia_hyovaginalis_BSM_389_WT_23D.RAST.CDS.1966, Schaalia_hyovaginalis_BSM_389_WT_23D.RAST.CDS.873